EMBL GEMs Jeotgalicoccus saudimassiliensis 13MG44 air: Histidine metabolism
Organism: Jeotgalicoccus saudimassiliensis 13MG44 air
15 reactions and 12 genes.
The model file names no subsystems; reactions are grouped by the subsystem or pathway that their identifiers have in BiGG, VMH, KEGG or MetaCyc, so a group may be only a fragment of its pathway.

- Allantoate + H2O <=> (-)-Ureidoglycolate + Urea in the cytosol. Allantoate amidinohydrolase  reversible (EC 3.5.3.4), encoded by WP_035808327.1.
- ATP + Alpha-D-Ribose 5-phosphate <=> AMP + H+ + 5-Phospho-alpha-D-ribose 1-diphosphate in the cytosol. Phosphoribosylpyrophosphate synthetase (EC 2.7.6.1), encoded by WP_035810423.1.
- ATP + 5-Phospho-alpha-D-ribose 1-diphosphate => Diphosphate + 1-(5-Phosphoribosyl)-ATP in the cytosol. ATP phosphoribosyltransferase (EC 2.4.2.17), encoded by WP_035809832.1.
- H2O + 1-(5-Phosphoribosyl)-ATP => H+ + Diphosphate + 1-(5-Phosphoribosyl)-AMP in the cytosol. Phosphoribosyl-ATP pyrophosphatase (EC 3.6.1.31), encoded by WP_074431618.1.
- H2O + 1-(5-Phosphoribosyl)-AMP => 1-(5-Phosphoribosyl)-5-[(5-phosphoribosylamino)methylideneamino]imidazole-4-carboxamide in the cytosol. Phosphoribosyl-AMP cyclohydrolase (EC 3.5.4.19), encoded by WP_074431618.1.
- 1-(5-Phosphoribosyl)-5-[(5-phosphoribosylamino)methylideneamino]imidazole-4-carboxamide <=> 5-[(5-phospho-1-deoxyribulos-1-ylamino)methylideneamino]-1-(5-phosphoribosyl)imidazole-4-carboxamide in the cytosol. 1-(5-phosphoribosyl)-5-[(5-phosphoribosylamino)methylideneamino)imidazole-4-carboxamide isomerase (EC 5.3.1.16), encoded by WP_035809826.1.
- L-Glutamine + 5-[(5-phospho-1-deoxyribulos-1-ylamino)methylideneamino]-1-(5-phosphoribosyl)imidazole-4-carboxamide => 5-Amino-1-(5-Phospho-D-ribosyl)imidazole-4-carboxamide + D-erythro-1-(Imidazol-4-yl)glycerol 3-phosphate + L-Glutamate + H+ in the cytosol. Imidazole-glycerol-3-phosphate synthase (EC 4.1.3.-), no gene assigned.
- D-erythro-1-(Imidazol-4-yl)glycerol 3-phosphate => H2O + 3-(Imidazol-4-yl)-2-oxopropyl phosphate in the cytosol. Imidazoleglycerol-phosphate dehydratase (EC 4.2.1.19), encoded by WP_035809829.1.
- L-Glutamate + 3-(Imidazol-4-yl)-2-oxopropyl phosphate => 2-Oxoglutarate + L-Histidinol phosphate in the cytosol. Histidinol-phosphate transaminase (EC 2.6.1.9), encoded by WP_035809830.1.
- H2O + L-Histidinol phosphate => L-Histidinol + Phosphate in the cytosol. Histidinol-phosphatase (EC 3.1.3.15), no gene assigned.
- H2O + L-Histidinol + 2 NAD+ => 3 H+ + L-Histidine + 2 NADH in the cytosol. Histidinol dehydrogenase (EC 1.1.1.23), encoded by WP_035809831.1.
- L-Histidine => Ammonium + Urocanate in the cytosol. Histidase r (EC 4.3.1.3), encoded by WP_035810178.1.
- H2O + Urocanate => 4-Imidazolone-5-propanoate in the cytosol. Urocanase (EC 4.2.1.49), encoded by WP_035810172.1.
- H2O + 4-Imidazolone-5-propanoate => H+ + N-Formimidoyl-L-glutamate in the cytosol. Imidazolonepropionase (EC 3.5.2.7), encoded by WP_035810170.1.
- H+ + H2O + N-Formimidoyl-L-glutamate => L-Glutamate + Formamide in the cytosol. Formimidoylglutamase (EC 3.5.3.8), encoded by WP_035807856.1.